Gut microbiome atlas model msp_1667: Exchange and demand reactions
Organism: unclassified Christensenellaceae-Catabacteriaceae (metagenomic species pangenome msp_1667)
119 reactions.

Boundary reactions, boundary, both ways: Cl-; Cu2+; Mg; Ca2+; H2O; H2; Fe2+; fe3; L-Alanine; L-Arginine; L-Asparagine; L-Aspartate; L-Cysteine; L-Glutamate; L-Glutamine; L-Histidine; L-Isoleucine; L-Leucine; L-Lysine; L-Methionine; L-Phenylalanine; L-Threonine; L-Tryptophan; L-Tyrosine; L-Valine; Glycine; L-Proline; Mn2+; Co2+; Folate; H+; Zn2+; L-Serine.

Boundary reactions, boundary, enters the system: Sulfate; Phosphate; D-Glucose; Adenosine; AMP; Deoxyadenosine; D-Ribose; Heme; HYXN; Inosine; LACT; L-Arabinose; Maltose; Niacin; Pyridoxal; Riboflavin; Sucrose; Uracil; Uridine; D-Arabinose; PAN; D-Fructose; D-Mannose; beta D-Galactose; Starch; Melibiose.

Boundary reactions, boundary, closed by default: NH3; O2; Amylotriose; Cytidine; D-Alanine; Deoxyguanosine; Deoxyinosine; Deoxyuridine; D-Serine; Glycerol; GSH; Guanine; Homocysteine; L-Inositol; Ornithine; PPi; XAN; 5'-Deoxyadenosine; Citrate; Cys-Gly; Glycolaldehyde; Maltohexaose; Methanol; Putrescine; Sorbitol; Spermidine; Taurine; Thiamin; Adenine; D-Glutamate; N-Acetyl-D-mannosamine; Siroheme; Menaquinone 7; 2-Demethylmenaquinone 8; Menaquinone 8; Ubiquinone-8; Neu5Ac; Nicotinamide ribonucleotide; L-Fucose; Amylose; Melitose; H2O2; Sulfite.

Boundary reactions, boundary, leaves the system: Biomass; Ethanol; Formate; L-Lactate; Propionate; CO2; Acetate; Succinate; (S,S)-2,3-Butanediol; BDOH; H2S; Acetaldehyde; Choline; Acetoacetate; Fumarate; indol; Isovaleric acid.